DNA replication in Serinicoccus chungangensis

Class: Genetic information processing. Proteins placed by automatic annotation (unreviewed entries).

Member: ribonucleoside-diphosphate reductase (EC 1.17.4.1). Genes: AVL62_00200 (A0A0W8I4W0), AVL62_00205 (A0A0W8I4Z9)
  a 2'-deoxyribonucleoside 5'-diphosphate + [thioredoxin]-disulfide + H2O = a ribonucleoside 5'-diphosphate + [thioredoxin]-dithiol [RHEA:23252]
